Siroheme biosynthesis in Coprinellus micaceus

Class: Porphyrin-containing compound metabolism. Proteins placed by automatic annotation (unreviewed entries).

Sub-pathway: sirohydrochlorin from precorrin-2
Step 1 of 1: precorrin-2 dehydrogenase (EC 1.3.1.76). Genes: FA13DRAFT_1737315 (A0A4Y7SXR1)
  precorrin-2 + NAD(+) = sirohydrochlorin + NADH + 2 H(+) [RHEA:15613]
